7-cyano-7-deazaguanine biosynthesis in Achromobacter anxifer

Class: Purine metabolism. Proteins placed by automatic annotation (unreviewed entries).

Member: 6-carboxytetrahydropterin synthase (EC 4.1.2.50). Genes: LMG26858_05890 (A0A6S7F2L3)
  7,8-dihydroneopterin 3'-triphosphate + H2O = 6-carboxy-5,6,7,8-tetrahydropterin + triphosphate + acetaldehyde + 2 H(+) [RHEA:27966]
Member: 7-carboxy-7-deazaguanine synthase (EC 4.3.99.3). Genes: queE_1 (LMG26858_05891, A0A6S7F0G8)
  6-carboxy-5,6,7,8-tetrahydropterin + H(+) = 7-carboxy-7-carbaguanine + NH4(+) [RHEA:27974]
Member: 7-cyano-7-deazaguanine synthase (EC 6.3.4.20). Genes: queC (LMG26858_02677, A0A6S7CXJ6)
  7-carboxy-7-carbaguanine + NH4(+) + 2 ATP = 7-cyano-7-carbaguanine + 2 AMP + 2 diphosphate + 2 H(+) [RHEA:27982]
